MapMan bin: Protein homeostasis > ubiquitin-proteasome system > ubiquitin-fold protein conjugation > UFM conjugation > ubiquitin-fold protein (UFM)
Species: Acer truncatum
Database: MapMan bin assignment (PLAZA 5.0)
Identifier: 19.2.2.6.1
Parent bin: Protein homeostasis > ubiquitin-proteasome system > ubiquitin-fold protein conjugation > UFM conjugation

Genes assigned to this bin (1):
- Atru.chr13.1343
